Protein biosynthesis > ribosome biogenesis > large ribosomal subunit (LSU) > LSU proteome > component eL20
Solanum lycopersicum, MapMan bin assignment (MapMan store resource 539)

Identifier: 17.1.2.1.21
Parent bin: Protein biosynthesis > ribosome biogenesis > large ribosomal subunit (LSU) > LSU proteome

Genes assigned to this bin (5):
- LOC101245264 (large ribosomal subunit protein eL20)
- LOC104648652 (large ribosomal subunit protein eL20)
- Solyc02g070640
- Solyc02g070650
- Solyc09g056380
